Pathway: Aminobenzoate degradation - Yersinia kristensenii
KEGG pathway yki00627
Organism: Yersinia kristensenii (Prokaryotes > Bacteria > Enterobacteria > Yersinia)
The steps and any description are KEGG's general ones. This genome's genes are matched to them by orthology.
Class: Metabolism > Xenobiotics biodegradation and metabolism

## Reactions
  Benzoyl phosphate => Benzoate. Benzoyl phosphate + H2O <=> Benzoate + Orthophosphate (R01421, EC 3.6.1.7). Catalysed by acylphosphatase: yccX (HRD70_12835).
  Phenol => 4-Hydroxybenzoate. 4-Hydroxybenzoate <=> Phenol + CO2 (R01238, EC 4.1.1.61). Catalysed by flavin prenyltransferase: HRD70_11510.
  Benzamide => Benzoate. Benzamide + H2O <=> Benzoate + Ammonia (R05590, EC 3.5.1.4). Catalysed by amidase: HRD70_09020.
  3-Hydroxy-5-oxohexanoate => 3-Hydroxy-5-oxohexanoyl-CoA. 3-Hydroxy-5-oxohexanoate + Acetyl-CoA <=> 3-Hydroxy-5-oxohexanoyl-CoA + Acetate (R07832, EC 2.8.3.8). Catalysed by acetate CoA/acetoacetate CoA-transferase alpha subunit: atoD (HRD70_02600); acetate CoA/acetoacetate CoA-transferase beta subunit: HRD70_02605.
